EMBL GEMs Hyphomicrobium sulfonivorans WDL6: Histidine metabolism
Organism: Hyphomicrobium sulfonivorans WDL6
11 reactions and 13 genes.
The model file names no subsystems; reactions are grouped by the subsystem or pathway that their identifiers have in BiGG, VMH, KEGG or MetaCyc, so a group may be only a fragment of its pathway.

1. N-Formyl-L-glutamate amidohydrolase, EC 3.5.1.68
   H2O + N-Formyl-L-glutamate → Formate + L-Glutamate + 2 H+  (cytosol)
   Genes: WP_068459407.1

2. Histidinol-phosphate transaminase, EC 2.6.1.9
   L-Glutamate + 3-(Imidazol-4-yl)-2-oxopropyl phosphate → 2-Oxoglutarate + L-Histidinol phosphate  (cytosol)
   Genes: WP_068464880.1

3. Histidinol-phosphatase, EC 3.1.3.15
   H2O + L-Histidinol phosphate → L-Histidinol + Phosphate  (cytosol)
   Genes: WP_083509493.1

4. Histidinol dehydrogenase, EC 1.1.1.23
   H2O + L-Histidinol + 2 NAD+ → 3 H+ + L-Histidine + 2 NADH  (cytosol)
   Genes: WP_068463659.1

5. Phosphoribosylpyrophosphate synthetase, EC 2.7.6.1
   ATP + Alpha-D-Ribose 5-phosphate ⇌ AMP + H+ + 5-Phospho-alpha-D-ribose 1-diphosphate  (cytosol)
   Genes: WP_068465342.1

6. ATP phosphoribosyltransferase, EC 2.4.2.17
   ATP + 5-Phospho-alpha-D-ribose 1-diphosphate → Diphosphate + 1-(5-Phosphoribosyl)-ATP  (cytosol)
   Genes: WP_068461431.1

7. Phosphoribosyl-ATP pyrophosphatase, EC 3.6.1.31
   H2O + 1-(5-Phosphoribosyl)-ATP → H+ + Diphosphate + 1-(5-Phosphoribosyl)-AMP  (cytosol)
   Genes: WP_068462482.1 or WP_068462989.1

8. Phosphoribosyl-AMP cyclohydrolase, EC 3.5.4.19
   H2O + 1-(5-Phosphoribosyl)-AMP → 1-(5-Phosphoribosyl)-5-[(5-phosphoribosylamino)methylideneamino]imidazole-4-carboxamide  (cytosol)
   Genes: WP_068462482.1 or WP_068462989.1

9. 1-(5-phosphoribosyl)-5-[(5-phosphoribosylamino)methylideneamino)imidazole-4-carboxamide isomerase, EC 5.3.1.16
   1-(5-Phosphoribosyl)-5-[(5-phosphoribosylamino)methylideneamino]imidazole-4-carboxamide ⇌ 5-[(5-phospho-1-deoxyribulos-1-ylamino)methylideneamino]-1-(5-phosphoribosyl)imidazole-4-carboxamide  (cytosol)
   Genes: WP_068461363.1 or WP_068463066.1

10. Imidazole-glycerol-3-phosphate synthase, EC 4.1.3.-
   L-Glutamine + 5-[(5-phospho-1-deoxyribulos-1-ylamino)methylideneamino]-1-(5-phosphoribosyl)imidazole-4-carboxamide → 5-Amino-1-(5-Phospho-D-ribosyl)imidazole-4-carboxamide + D-erythro-1-(Imidazol-4-yl)glycerol 3-phosphate + L-Glutamate + H+  (cytosol)
   Genes: WP_068462875.1 and WP_068462882.1

11. Imidazoleglycerol-phosphate dehydratase, EC 4.2.1.19
   D-erythro-1-(Imidazol-4-yl)glycerol 3-phosphate → H2O + 3-(Imidazol-4-yl)-2-oxopropyl phosphate  (cytosol)
   Genes: WP_068462871.1

Genes: WP_068461431.1, WP_068463659.1, WP_083509493.1, WP_068464880.1, WP_068462875.1, WP_068462882.1, WP_068462871.1, WP_068459407.1, WP_068462482.1, WP_068462989.1, WP_068461363.1, WP_068463066.1, WP_068465342.1